Pentose and glucuronate interconversion in Allofrancisella frigidaquae

Class: Carbohydrate metabolism. Proteins placed by automatic annotation (unreviewed entries).

Member: glucuronate isomerase (EC 5.3.1.12). Genes: uxaC (E3E15_03940, A0A6M3HWC5)
  D-glucuronate = D-fructuronate [RHEA:13049]
Member: mannonate dehydratase (EC 4.2.1.8). Genes: uxuA (E3E15_03925, A0A6M3HTR5)
  D-mannonate = 2-dehydro-3-deoxy-D-gluconate + H2O [RHEA:20097]
